Organism: Aureicoccus marinus. Proteins placed by automatic annotation (unreviewed entries).

Other members. Genes: BST99_09140 (A0A2S7T8H2)

Pathway: L-phenylalanine degradation (amino-acid degradation) in Aureicoccus marinus.
